Proteus vulgaris NCTC13145
==========================

Carbohydrate-active enzymes of this genome, by CAZy family (locus or protein name [GenBank protein]).
Taxonomy ID: 585
Lineage: cellular organisms; Bacteria; Pseudomonadati; Pseudomonadota; Gammaproteobacteria; Enterobacterales; Morganellaceae; Proteus
Glycoside Hydrolases (GH) in 27 proteins; GlycosylTransferases (GT) in 52 proteins; Polysaccharide Lyases (PL) in 2 proteins; Carbohydrate Esterases (CE) in 3 proteins; Auxiliary Activitys (AA) in 1 proteins; Carbohydrate-Binding Modules (CBM) in 6 proteins

GH1
  NCTC13145_04003 (BglH) [VTP88633.1]
GH3
  NCTC13145_00114 (NagZ) [VTP70414.1]
GH4
  NCTC13145_02252 (Chbf_3) [VTP81649.1]
  NCTC13145_01551 (Chbf_2) [VTP78688.1]
  NCTC13145_01062 (Chbf_1) [VTP75736.1]
GH8
  NCTC13145_01693 (CelY) [VTP79451.1]
GH13
  NCTC13145_03758 (Glgb_1) [VTP87199.1]
  NCTC13145_01427 (Mall_1) (fragment) [VTP77922.1]
  NCTC13145_01428 (Mall_2) (fragment) [VTP77928.1]
GH23
  NCTC13145_02436 (SlT) [VTP82378.1]
  NCTC13145_04043 (EmtA) [VTP88867.1]
  NCTC13145_00544 (MltF) [VTP72774.1]
  NCTC13145_02810 (MltC) [VTP83866.1]
GH23+CBM50
  NCTC13145_02711 (Mltd_2) (fragment) [VTP83473.1]
GH24
  NCTC13145_00070 [VTP70243.1]
GH32
  NCTC13145_03737 (CscA) [VTP87075.1]
GH33
  neuraminidase [VTP78538.1]
GH73
  NCTC13145_03220 (FlgJ) [VTP85008.1]
GH102
  NCTC13145_00997 (MltA) [VTP75375.1]
GH103
  NCTC13145_03663 (MltB) [VTP86647.1]
GH105
  NCTC13145_00773 (YteR) (fragment) [VTP74092.1]
GH154
  NCTC13145_00789 (fragment) [VTP74188.1]
  NCTC13145_00790 (fragment) [VTP74194.1]
  NCTC13145_00788 (fragment) [VTP74181.1]
GHnc
  NCTC13145_01242 [VTP76852.1]
  NCTC13145_00122 (YceG) [VTP70447.1]
GT2
  NCTC13145_04026 (ArnC) [VTP88775.1]
  NCTC13145_01839 (fragment) [VTP80102.1]
  NCTC13145_00736 (BcsA) [VTP73878.1]
  NCTC13145_01840 (HyaD) (fragment) [VTP80105.1]
  NCTC13145_01175 (KfoC) [VTP76460.1]
  NCTC13145_01687 (AcsaB) [VTP79421.1]
  NCTC13145_01774 (WaaE) (fragment) [VTP79843.1]
GT4
  NCTC13145_00186 (fragment) [VTP70729.1]
  NCTC13145_01803 [VTP79957.1]
  NCTC13145_01811 (fragment) [VTP79989.1]
  NCTC13145_01797 [VTP79935.1]
  NCTC13145_01812 (fragment) [VTP79992.1]
  NCTC13145_01769 (Pimb_2) [VTP79819.1]
  NCTC13145_01777 (WabG) [VTP79855.1]
  NCTC13145_01767 (Pimb_1) [VTP79809.1]
  NCTC13145_01770 [VTP79824.1]
  NCTC13145_01776 (WabH) [VTP79851.1]
  NCTC13145_00187 (RfaG) (fragment) [VTP70734.1]
GT5
  NCTC13145_03753 (GlgA) [VTP87170.1]
GT9
  NCTC13145_03489 (Waaq_2) (fragment) [VTP85839.1]
  NCTC13145_03488 (fragment) [VTP85835.1]
  NCTC13145_01778 (Waaq_1) [VTP79859.1]
  NCTC13145_01782 (WaaF) [VTP79877.1]
  NCTC13145_01780 (Rfaf_2) [VTP79867.1]
  NCTC13145_01781 (WaaC) [VTP79872.1]
GT19
  NCTC13145_00957 (LpxB) [VTP75144.1]
GT25
  NCTC13145_00185 [VTP70724.1]
  NCTC13145_01810 (Lex1) [VTP79985.1]
GT26
  NCTC13145_01953 (Rffm_2) (fragment) [VTP80499.1]
  NCTC13145_01952 (Rffm_1) (fragment) [VTP80495.1]
GT28
  NCTC13145_00707 (Murg_1) (fragment) [VTP73712.1]
  NCTC13145_00708 (Murg_2) (fragment) [VTP73717.1]
GT30
  NCTC13145_01775 (WaaA) [VTP79847.1]
GT35
  NCTC13145_03752 (MalP) [VTP87164.1]
GT51
  NCTC13145_02383 (MtgA) [VTP82171.1]
  NCTC13145_02681 (Mrcb_1) (fragment) [VTP83354.1]
  NCTC13145_02682 (Mrcb_2) (fragment) [VTP83358.1]
  NCTC13145_00516 (PbpC) [VTP72622.1]
  NCTC13145_01624 (Mrca_2) (fragment) [VTP79120.1]
GT56
  NCTC13145_01949 (RffT) [VTP80483.1]
GT83
  NCTC13145_04022 (Arnt_4) (fragment) [VTP88751.1]
  NCTC13145_04023 (Arnt_5) (fragment) [VTP88757.1]
  NCTC13145_02753 (Arnt_1) [VTP83636.1]
  NCTC13145_04020 (Arnt_2) (fragment) [VTP88739.1]
  NCTC13145_04021 (Arnt_3) (fragment) [VTP88745.1]
GT119
  NCTC13145_00709 (FtsW) [VTP73723.1]
  NCTC13145_02940 (Roda_1) [VTP84229.1]
GT120
  NCTC13145_01951 (Wzye_2) (fragment) [VTP80491.1]
GT121
  NCTC13145_01771 (RfaL) [VTP79829.1]
GT124
  NCTC13145_01806 [VTP79969.1]
GTnc
  NCTC13145_01768 (Rfaf_1) [VTP79814.1]
  NCTC13145_01804 [VTP79961.1]
PL8
  NCTC13145_00769 [VTP74074.1]
  NCTC13145_00770 (fragment) [VTP74080.1]
CE9
  NCTC13145_00777 (AgaA) [VTP74116.1]
  NCTC13145_02975 (NagA) [VTP84311.1]
CE11
  NCTC13145_00699 (LpxC) [VTP73668.1]
AA10
  NCTC13145_01226 (GbpA) [VTP76760.1]
CBM48
  NCTC13145_03759 (Glgb_2) (fragment) [VTP87205.1]
CBM48+GH13
  NCTC13145_03757 (GlgX) (fragment) [VTP87191.1]
CBM50
  NCTC13145_03646 (Nlpd_3) [VTP86564.1]
  NCTC13145_00908 (Nlpd_1) [VTP74891.1]
CBM50+CBM50
  NCTC13145_02710 (Mltd_1) (fragment) [VTP83469.1]